A KEGG organism pathway
Organism: Colius striatus (speckled mousebird) (Eukaryotes > Animals > Birds > other Telluraves)
Projected from a reference pathway through KEGG orthologs, so not all of it need apply to this organism.

[Interactions and regulation (reference wiring, genes placed by orthology)]
NFS1 activates MPST/TST.
MPST/TST activates MOCS3.
NFS1 activates MOCS3.
URM1 activates MOCS3.
104551692 [MOCS2B] binds MOCS3 and 104564031 [MOCS2A].

[Genes]
NFS1 (104550777): cysteine desulfurase, mitochondrial [K04487; EC 2.8.1.7]
MPST (104557107): 3-mercaptopyruvate sulfurtransferase isoform X1 [K01011; EC 2.8.1.1, 2.8.1.2]
TST (104560063): LOW QUALITY PROTEIN: thiosulfate sulfurtransferase [K01011; EC 2.8.1.1, 2.8.1.2]
URM1 (104563047): ubiquitin-related modifier 1 [K12161]
MOCS3 (104556412): adenylyltransferase and sulfurtransferase MOCS3 [K11996; EC 2.7.7.80, 2.8.1.11]
104564031: molybdopterin synthase sulfur carrier subunit-like [K21232]
104551692: molybdopterin synthase catalytic subunit [K03635; EC 2.8.1.12]

Name of this pathway: Sulfur relay system - Colius striatus (speckled mousebird)
KEGG pathway csti04122
Class: Genetic Information Processing > Folding, sorting and degradation

Ubiquitin and ubiquitin-like proteins (Ubls) are signalling messengers that control many cellular functions, such as cell proliferation, apoptosis, and DNA repair. It is suggested that Ub-protein modification evolved from prokaryotic sulfurtransfer systems. Molybdenum cofactor (Moco) and thiamin are sulfur-containing cofactors whose biosynthesis includes a key sulfur transfer step that uses unique sulfur carrier proteins, MoaD and ThiS. Ubiquitin, MoaD, and ThiS are all structurally related proteins whose C-termini are activated through adenylation by homologous E1-like enzymes. s2T biosynthesis may share similar chemistry with Moco and thiamin synthesis. In Saccharomyces cerevisiae, Urm1 and Uba4 function as part of a ubl protein conjugation system, though they have sequence homology to bacterial sulfur-transfer enzymes and the ability to function in sulfur transfer.
